MapMan bin: Multi-process regulation > circadian clock system > evening element regulation > Evening Complex (EC) > component LUX
Species: Schrenkiella parvula
Database: MapMan bin assignment (PLAZA 5.0)
Identifier: 27.1.6.3.1
Parent bin: Multi-process regulation > circadian clock system > evening element regulation > Evening Complex (EC)

Genes assigned to this bin (2):
- Sp5g15040
- Sp6g21270
